Organism: Pan troglodytes

Receptors in cell-cell communication lists:
1. IL17RA: listed by ConnectomeDB2025; inferred from the human pair; PMID 18684971
2. IL17RC: listed by ConnectomeDB2025; inferred from the human pair; PMID 18684971

Ligand: IL17F